Pathway: Fatty acid biosynthesis - Burkholderia ubonensis
KEGG pathway bub00061
Organism: Burkholderia ubonensis (Prokaryotes > Bacteria > Betaproteobacteria > Burkholderia)
Genes are placed on KEGG's reference pathway by orthology. The organism may not use every step.
Class: Metabolism > Lipid metabolism

Fatty acid biosynthesis, elongation (module M00083, complete in this genome)
1. Acetyl-[acyl-carrier protein] + Malonyl-[acyl-carrier protein] => Acetoacetyl-[acp]. Acetyl-[acyl-carrier protein] + Malonyl-[acyl-carrier protein] <=> Acetoacetyl-[acp] + CO2 + Acyl-carrier protein (R04355, EC 2.3.1.179, 2.3.1.41). Catalysed by 3-oxoacyl-[acyl-carrier-protein] synthase I: BW23_2126, BW23_415, BW23_419; 3-oxoacyl-[acyl-carrier-protein] synthase II: BW23_416, BW23_4610, fabF (BW23_606), BW23_6197.
2. Acetoacetyl-[acp] <=> (3R)-3-Hydroxybutanoyl-[acyl-carrier protein]. (3R)-3-Hydroxybutanoyl-[acyl-carrier protein] + NADP+ <=> Acetoacetyl-[acp] + NADPH + H+ (R04533, EC 1.1.1.100). Catalysed by 3-oxoacyl-[acyl-carrier protein] reductase: BW23_2134, BW23_2465, BW23_2569, BW23_323, BW23_417, BW23_6061, fabG (BW23_608), BW23_6191.
3. (3R)-3-Hydroxybutanoyl-[acyl-carrier protein] <=> But-2-enoyl-[acyl-carrier protein]. (3R)-3-Hydroxybutanoyl-[acyl-carrier protein] <=> But-2-enoyl-[acyl-carrier protein] + H2O (R04428, EC 4.2.1.59). Catalysed by 3-hydroxyacyl-[acyl-carrier-protein] dehydratase: fabZ (BW23_2989), BW23_6189.
4. But-2-enoyl-[acyl-carrier protein] <=> Butyryl-[acp]. Butyryl-[acp] + NAD+ <=> But-2-enoyl-[acyl-carrier protein] + NADH + H+ (R04429, EC 1.3.1.9). Catalysed by enoyl-[acyl-carrier protein] reductase I: BW23_3282; enoyl-[acyl-carrier protein] reductase / trans-2-enoyl-CoA reductase (NAD+): BW23_3838. Alternatively: Butyryl-[acp] + NADP+ <=> But-2-enoyl-[acyl-carrier protein] + NADPH + H+ (R04430, EC 1.3.1.10). Catalysed by enoyl-[acyl-carrier protein] reductase I: BW23_3282.
5. Butyryl-[acp] + Malonyl-[acyl-carrier protein] => 3-Oxohexanoyl-[acp]. Butyryl-[acp] + Malonyl-[acyl-carrier protein] <=> 3-Oxohexanoyl-[acp] + CO2 + Acyl-carrier protein (R04952, EC 2.3.1.179, 2.3.1.41). Catalysed by 3-oxoacyl-[acyl-carrier-protein] synthase I: BW23_2126, BW23_415, BW23_419; 3-oxoacyl-[acyl-carrier-protein] synthase II: BW23_416, BW23_4610, fabF, BW23_6197.
6. 3-Oxohexanoyl-[acp] <=> (3R)-3-Hydroxyhexanoyl-[acyl-carrier protein]. (3R)-3-Hydroxyhexanoyl-[acyl-carrier protein] + NADP+ <=> 3-Oxohexanoyl-[acp] + NADPH + H+ (R04953, EC 1.1.1.100). Catalysed by 3-oxoacyl-[acyl-carrier protein] reductase: BW23_2134, BW23_2465, BW23_2569, BW23_323, BW23_417, BW23_6061, fabG, BW23_6191.
7. (3R)-3-Hydroxyhexanoyl-[acyl-carrier protein] <=> trans-Hex-2-enoyl-[acp]. (3R)-3-Hydroxyhexanoyl-[acyl-carrier protein] <=> trans-Hex-2-enoyl-[acp] + H2O (R04954, EC 4.2.1.59). Catalysed by 3-hydroxyacyl-[acyl-carrier-protein] dehydratase: fabZ, BW23_6189.
8. trans-Hex-2-enoyl-[acp] <=> Hexanoyl-[acp]. Hexanoyl-[acp] + NAD+ <=> trans-Hex-2-enoyl-[acp] + NADH + H+ (R04955, EC 1.3.1.9). Catalysed by enoyl-[acyl-carrier protein] reductase I: BW23_3282; enoyl-[acyl-carrier protein] reductase / trans-2-enoyl-CoA reductase (NAD+): BW23_3838. Alternatively: Hexanoyl-[acp] + NADP+ <=> trans-Hex-2-enoyl-[acp] + NADPH + H+ (R04956, EC 1.3.1.10). Catalysed by enoyl-[acyl-carrier protein] reductase I: BW23_3282.
9. Hexanoyl-[acp] + Malonyl-[acyl-carrier protein] => 3-Oxooctanoyl-[acp]. Hexanoyl-[acp] + Malonyl-[acyl-carrier protein] <=> 3-Oxooctanoyl-[acp] + CO2 + Acyl-carrier protein (R04957, EC 2.3.1.179, 2.3.1.41). Catalysed by 3-oxoacyl-[acyl-carrier-protein] synthase I: BW23_2126, BW23_415, BW23_419; 3-oxoacyl-[acyl-carrier-protein] synthase II: BW23_416, BW23_4610, fabF, BW23_6197.
10. 3-Oxooctanoyl-[acp] <=> (3R)-3-Hydroxyoctanoyl-[acyl-carrier protein]. (3R)-3-Hydroxyoctanoyl-[acyl-carrier protein] + NADP+ <=> 3-Oxooctanoyl-[acp] + NADPH + H+ (R04536, EC 1.1.1.100). Catalysed by 3-oxoacyl-[acyl-carrier protein] reductase: BW23_2134, BW23_2465, BW23_2569, BW23_323, BW23_417, BW23_6061, fabG, BW23_6191.
11. (3R)-3-Hydroxyoctanoyl-[acyl-carrier protein] <=> trans-Oct-2-enoyl-[acp]. (3R)-3-Hydroxyoctanoyl-[acyl-carrier protein] <=> trans-Oct-2-enoyl-[acp] + H2O (R04537, EC 4.2.1.59). Catalysed by 3-hydroxyacyl-[acyl-carrier-protein] dehydratase: fabZ, BW23_6189.
12. trans-Oct-2-enoyl-[acp] <=> Octanoyl-[acp]. Octanoyl-[acp] + NAD+ <=> trans-Oct-2-enoyl-[acp] + NADH + H+ (R04958, EC 1.3.1.9). Catalysed by enoyl-[acyl-carrier protein] reductase I: BW23_3282; enoyl-[acyl-carrier protein] reductase / trans-2-enoyl-CoA reductase (NAD+): BW23_3838. Alternatively: Octanoyl-[acp] + NADP+ <=> trans-Oct-2-enoyl-[acp] + NADPH + H+ (R04959, EC 1.3.1.10). Catalysed by enoyl-[acyl-carrier protein] reductase I: BW23_3282.
13. Octanoyl-[acp] + Malonyl-[acyl-carrier protein] => 3-Oxodecanoyl-[acp]. Octanoyl-[acp] + Malonyl-[acyl-carrier protein] <=> 3-Oxodecanoyl-[acp] + CO2 + Acyl-carrier protein (R04960, EC 2.3.1.179, 2.3.1.41). Catalysed by 3-oxoacyl-[acyl-carrier-protein] synthase I: BW23_2126, BW23_415, BW23_419; 3-oxoacyl-[acyl-carrier-protein] synthase II: BW23_416, BW23_4610, fabF, BW23_6197.
14. 3-Oxodecanoyl-[acp] <=> (3R)-3-Hydroxydecanoyl-[acyl-carrier protein]. (3R)-3-Hydroxydecanoyl-[acyl-carrier protein] + NADP+ <=> 3-Oxodecanoyl-[acp] + NADPH (R04534, EC 1.1.1.100). Catalysed by 3-oxoacyl-[acyl-carrier protein] reductase: BW23_2134, BW23_2465, BW23_2569, BW23_323, BW23_417, BW23_6061, fabG, BW23_6191.
15. (3R)-3-Hydroxydecanoyl-[acyl-carrier protein] <=> trans-Dec-2-enoyl-[acp]. (3R)-3-Hydroxydecanoyl-[acyl-carrier protein] <=> trans-Dec-2-enoyl-[acp] + H2O (R04535, EC 4.2.1.59). Catalysed by 3-hydroxyacyl-[acyl-carrier-protein] dehydratase: fabZ, BW23_6189.
16. trans-Dec-2-enoyl-[acp] <=> Decanoyl-[acp]. Decanoyl-[acp] + NAD+ <=> trans-Dec-2-enoyl-[acp] + NADH + H+ (R04961, EC 1.3.1.9). Catalysed by enoyl-[acyl-carrier protein] reductase I: BW23_3282; enoyl-[acyl-carrier protein] reductase / trans-2-enoyl-CoA reductase (NAD+): BW23_3838. Alternatively: Decanoyl-[acp] + NADP+ <=> trans-Dec-2-enoyl-[acp] + NADPH + H+ (R04962, EC 1.3.1.10). Catalysed by enoyl-[acyl-carrier protein] reductase I: BW23_3282.
17. Decanoyl-[acp] + Malonyl-[acyl-carrier protein] => 3-Oxododecanoyl-[acp]. Decanoyl-[acp] + Malonyl-[acyl-carrier protein] <=> 3-Oxododecanoyl-[acp] + CO2 + Acyl-carrier protein (R04963, EC 2.3.1.179, 2.3.1.41). Catalysed by 3-oxoacyl-[acyl-carrier-protein] synthase I: BW23_2126, BW23_415, BW23_419; 3-oxoacyl-[acyl-carrier-protein] synthase II: BW23_416, BW23_4610, fabF, BW23_6197.
18. 3-Oxododecanoyl-[acp] <=> (3R)-3-Hydroxydodecanoyl-[acyl-carrier protein]. (3R)-3-Hydroxydodecanoyl-[acyl-carrier protein] + NADP+ <=> 3-Oxododecanoyl-[acp] + NADPH + H+ (R04964, EC 1.1.1.100). Catalysed by 3-oxoacyl-[acyl-carrier protein] reductase: BW23_2134, BW23_2465, BW23_2569, BW23_323, BW23_417, BW23_6061, fabG, BW23_6191.
19. (3R)-3-Hydroxydodecanoyl-[acyl-carrier protein] <=> trans-Dodec-2-enoyl-[acp]. (3R)-3-Hydroxydodecanoyl-[acyl-carrier protein] <=> trans-Dodec-2-enoyl-[acp] + H2O (R04965, EC 4.2.1.59). Catalysed by 3-hydroxyacyl-[acyl-carrier-protein] dehydratase: fabZ, BW23_6189.
20. trans-Dodec-2-enoyl-[acp] <=> Dodecanoyl-[acyl-carrier protein]. Dodecanoyl-[acyl-carrier protein] + NAD+ <=> trans-Dodec-2-enoyl-[acp] + NADH + H+ (R04724, EC 1.3.1.9). Catalysed by enoyl-[acyl-carrier protein] reductase I: BW23_3282; enoyl-[acyl-carrier protein] reductase / trans-2-enoyl-CoA reductase (NAD+): BW23_3838. Alternatively: Dodecanoyl-[acyl-carrier protein] + NADP+ <=> trans-Dodec-2-enoyl-[acp] + NADPH + H+ (R04725, EC 1.3.1.10). Catalysed by enoyl-[acyl-carrier protein] reductase I: BW23_3282.
21. Dodecanoyl-[acyl-carrier protein] + Malonyl-[acyl-carrier protein] => 3-Oxotetradecanoyl-[acp]. Dodecanoyl-[acyl-carrier protein] + Malonyl-[acyl-carrier protein] <=> 3-Oxotetradecanoyl-[acp] + CO2 + Acyl-carrier protein (R04726, EC 2.3.1.179, 2.3.1.41). Catalysed by 3-oxoacyl-[acyl-carrier-protein] synthase I: BW23_2126, BW23_415, BW23_419; 3-oxoacyl-[acyl-carrier-protein] synthase II: BW23_416, BW23_4610, fabF, BW23_6197.
22. 3-Oxotetradecanoyl-[acp] <=> (3R)-3-Hydroxytetradecanoyl-[acyl-carrier protein]. (3R)-3-Hydroxytetradecanoyl-[acyl-carrier protein] + NADP+ <=> 3-Oxotetradecanoyl-[acp] + NADPH + H+ (R04566, EC 1.1.1.100). Catalysed by 3-oxoacyl-[acyl-carrier protein] reductase: BW23_2134, BW23_2465, BW23_2569, BW23_323, BW23_417, BW23_6061, fabG, BW23_6191.
23. (3R)-3-Hydroxytetradecanoyl-[acyl-carrier protein] <=> trans-Tetradec-2-enoyl-[acp]. (3R)-3-Hydroxytetradecanoyl-[acyl-carrier protein] <=> trans-Tetradec-2-enoyl-[acp] + H2O (R04568, EC 4.2.1.59). Catalysed by 3-hydroxyacyl-[acyl-carrier-protein] dehydratase: fabZ, BW23_6189.
24. trans-Tetradec-2-enoyl-[acp] <=> Tetradecanoyl-[acp]. Tetradecanoyl-[acp] + NAD+ <=> trans-Tetradec-2-enoyl-[acp] + NADH + H+ (R04966, EC 1.3.1.9). Catalysed by enoyl-[acyl-carrier protein] reductase I: BW23_3282; enoyl-[acyl-carrier protein] reductase / trans-2-enoyl-CoA reductase (NAD+): BW23_3838. Alternatively: Tetradecanoyl-[acp] + NADP+ <=> trans-Tetradec-2-enoyl-[acp] + NADPH + H+ (R04967, EC 1.3.1.10). Catalysed by enoyl-[acyl-carrier protein] reductase I: BW23_3282.
25. Tetradecanoyl-[acp] + Malonyl-[acyl-carrier protein] => 3-Oxohexadecanoyl-[acp]. Tetradecanoyl-[acp] + Malonyl-[acyl-carrier protein] <=> 3-Oxohexadecanoyl-[acp] + CO2 + Acyl-carrier protein (R04968, EC 2.3.1.179, 2.3.1.41). Catalysed by 3-oxoacyl-[acyl-carrier-protein] synthase I: BW23_2126, BW23_415, BW23_419; 3-oxoacyl-[acyl-carrier-protein] synthase II: BW23_416, BW23_4610, fabF, BW23_6197.
26. 3-Oxohexadecanoyl-[acp] <=> (3R)-3-Hydroxypalmitoyl-[acyl-carrier protein]. (3R)-3-Hydroxypalmitoyl-[acyl-carrier protein] + NADP+ <=> 3-Oxohexadecanoyl-[acp] + NADPH + H+ (R04543, EC 1.1.1.100). Catalysed by 3-oxoacyl-[acyl-carrier protein] reductase: BW23_2134, BW23_2465, BW23_2569, BW23_323, BW23_417, BW23_6061, fabG, BW23_6191.
27. (3R)-3-Hydroxypalmitoyl-[acyl-carrier protein] <=> trans-Hexadec-2-enoyl-[acp]. (3R)-3-Hydroxypalmitoyl-[acyl-carrier protein] <=> trans-Hexadec-2-enoyl-[acp] + H2O (R04544, EC 4.2.1.59). Catalysed by 3-hydroxyacyl-[acyl-carrier-protein] dehydratase: fabZ, BW23_6189.
28. trans-Hexadec-2-enoyl-[acp] <=> Hexadecanoyl-[acp]. Hexadecanoyl-[acp] + NAD+ <=> trans-Hexadec-2-enoyl-[acp] + NADH + H+ (R04969, EC 1.3.1.9). Catalysed by enoyl-[acyl-carrier protein] reductase I: BW23_3282; enoyl-[acyl-carrier protein] reductase / trans-2-enoyl-CoA reductase (NAD+): BW23_3838. Alternatively: Hexadecanoyl-[acp] + NADP+ <=> trans-Hexadec-2-enoyl-[acp] + NADPH + H+ (R04970, EC 1.3.1.10). Catalysed by enoyl-[acyl-carrier protein] reductase I: BW23_3282.

Fatty acid biosynthesis, initiation (module M00082, complete in this genome)
1. Acetyl-CoA <=> Malonyl-CoA. ATP + Acetyl-CoA + HCO3- <=> ADP + Orthophosphate + Malonyl-CoA (R00742, EC 6.4.1.2). Catalysed by acetyl-CoA carboxylase, biotin carboxylase subunit: accC (BW23_1132); acetyl-CoA carboxylase carboxyl transferase subunit alpha: accA (BW23_2906); acetyl-CoA carboxylase carboxyl transferase subunit beta: accD (BW23_4723); acetyl-CoA carboxylase biotin carboxyl carrier protein: accB (BW23_1131).
2. Malonyl-CoA => Malonyl-[acyl-carrier protein]. Malonyl-CoA + Acyl-carrier protein <=> CoA + Malonyl-[acyl-carrier protein] (R01626, EC 2.3.1.39). Catalysed by [acyl-carrier-protein] S-malonyltransferase: BW23_464, fabD (BW23_609).
3. From the substrate of step 1: Acetyl-CoA => Acetyl-[acyl-carrier protein]. Reaction R01624. No gene is listed for this step.
4. Acetyl-[acyl-carrier protein] + Malonyl-[acyl-carrier protein] => Acetoacetyl-[acp]. Reaction R04355 (BW23_2126, BW23_415, BW23_419, BW23_416, BW23_4610, fabF, BW23_6197), as in step 1 of module M00083.
  Alternative to steps 3-4: Acetyl-CoA + Malonyl-[acyl-carrier protein] => Acetoacetyl-[acp]. Acetyl-CoA + Malonyl-[acyl-carrier protein] <=> Acetoacetyl-[acp] + CoA + CO2 (R10707, EC 2.3.1.180). Catalysed by 3-oxoacyl-[acyl-carrier-protein] synthase III: pqsD (BW23_4060), BW23_4711, fabH (BW23_610).

Further reactions
  Hexadecanoic acid => Palmitoyl-CoA. ATP + Hexadecanoic acid + CoA <=> AMP + Palmitoyl-CoA + Diphosphate (R01280, EC 6.2.1.3). Catalysed by long-chain-fatty-acid---CoA ligase: BW23_1198, BW23_181, BW23_214, BW23_2325, BW23_3737, BW23_6204, BW23_6260.
  Acyl-[acyl-carrier protein] + Malonyl-[acyl-carrier protein] => 3-Oxoacyl-[acyl-carrier protein]. Acyl-[acyl-carrier protein] + Malonyl-[acyl-carrier protein] <=> 3-Oxoacyl-[acyl-carrier protein] + CO2 + Acyl-carrier protein (R02768, EC 2.3.1.179, 2.3.1.41). Catalysed by 3-oxoacyl-[acyl-carrier-protein] synthase I: BW23_2126, BW23_415, BW23_419; 3-oxoacyl-[acyl-carrier-protein] synthase II: BW23_416, BW23_4610, fabF, BW23_6197.
  3-Oxoacyl-[acyl-carrier protein] <=> (3R)-3-Hydroxyacyl-[acyl-carrier protein]. (3R)-3-Hydroxyacyl-[acyl-carrier protein] + NADP+ <=> 3-Oxoacyl-[acyl-carrier protein] + NADPH + H+ (R02767, EC 1.1.1.100). Catalysed by 3-oxoacyl-[acyl-carrier protein] reductase: BW23_2134, BW23_2465, BW23_2569, BW23_323, BW23_417, BW23_6061, fabG, BW23_6191.
  (3R)-3-Hydroxyacyl-[acyl-carrier protein] <=> trans-2,3-Dehydroacyl-[acyl-carrier protein]. (3R)-3-Hydroxyacyl-[acyl-carrier protein] <=> trans-2,3-Dehydroacyl-[acyl-carrier protein] + H2O (R10208, EC 4.2.1.59). Catalysed by 3-hydroxyacyl-[acyl-carrier-protein] dehydratase: fabZ, BW23_6189.
  trans-2,3-Dehydroacyl-[acyl-carrier protein] <=> Acyl-[acyl-carrier protein]. Acyl-[acyl-carrier protein] + NAD+ <=> trans-2,3-Dehydroacyl-[acyl-carrier protein] + NADH + H+ (R01403, EC 1.3.1.9). Catalysed by enoyl-[acyl-carrier protein] reductase I: BW23_3282; enoyl-[acyl-carrier protein] reductase / trans-2-enoyl-CoA reductase (NAD+): BW23_3838.
  trans-2,3-Dehydroacyl-[acyl-carrier protein] <=> Acyl-[acyl-carrier protein]. Acyl-[acyl-carrier protein] + NADP+ <=> trans-2,3-Dehydroacyl-[acyl-carrier protein] + NADPH + H+ (R01404, EC 1.3.1.10). Catalysed by enoyl-[acyl-carrier protein] reductase I: BW23_3282.
  Hexadecanoyl-[acp] + Malonyl-[acyl-carrier protein] => 3-Oxostearoyl-[acp]. Hexadecanoyl-[acp] + Malonyl-[acyl-carrier protein] <=> 3-Oxostearoyl-[acp] + Acyl-carrier protein + CO2 (R07762, EC 2.3.1.179, 2.3.1.41). Catalysed by 3-oxoacyl-[acyl-carrier-protein] synthase I: BW23_2126, BW23_415, BW23_419; 3-oxoacyl-[acyl-carrier-protein] synthase II: BW23_416, BW23_4610, fabF, BW23_6197.
  3-Oxostearoyl-[acp] <=> (3R)-3-Hydroxyoctadecanoyl-[acyl-carrier protein]. 3-Oxostearoyl-[acp] + NADPH + H+ <=> (3R)-3-Hydroxyoctadecanoyl-[acyl-carrier protein] + NADP+ (R07763, EC 1.1.1.100). Catalysed by 3-oxoacyl-[acyl-carrier protein] reductase: BW23_2134, BW23_2465, BW23_2569, BW23_323, BW23_417, BW23_6061, fabG, BW23_6191.
  (3R)-3-Hydroxyoctadecanoyl-[acyl-carrier protein] <=> (2E)-Octadecenoyl-[acp]. (3R)-3-Hydroxyoctadecanoyl-[acyl-carrier protein] <=> (2E)-Octadecenoyl-[acp] + H2O (R07764, EC 2.3.1.-, 4.2.1.-). Catalysed by 3-hydroxyacyl-[acyl-carrier-protein] dehydratase: fabZ, BW23_6189.
  (2E)-Octadecenoyl-[acp] <=> Octadecanoyl-[acyl-carrier protein]. (2E)-Octadecenoyl-[acp] + NADH + H+ <=> Octadecanoyl-[acyl-carrier protein] + NAD+ (R07765, EC 1.3.1.9). Catalysed by enoyl-[acyl-carrier protein] reductase I: BW23_3282.
  Long-chain fatty acid => Long-chain acyl-CoA. ATP + Long-chain fatty acid + CoA <=> AMP + Diphosphate + Long-chain acyl-CoA (R00390, EC 6.2.1.3). Catalysed by long-chain-fatty-acid---CoA ligase: BW23_1198, BW23_181, BW23_214, BW23_2325, BW23_3737, BW23_6204, BW23_6260.

Other genes on the map
  BW23_2133: phosphopantetheine attachment site family protein [K02078]
  BW23_427: phosphopantetheine attachment site family protein [K02078]
  BW23_428: phosphopantetheine attachment site family protein [K02078]
  acpP (BW23_607): acyl carrier protein [K02078]
  BW23_6188: phosphopantetheine attachment site family protein [K02078]

Compounds on the reference map, across all species
Acetyl-CoA; Malonyl-CoA; Palmitoyl-CoA; Acyl-[acyl-carrier protein]; Acyl-carrier protein; Hexadecanoic acid; Malonate; Long-chain fatty acid; 3-Oxoacyl-[acyl-carrier protein]; trans-2,3-Dehydroacyl-[acyl-carrier protein]; (9Z)-Octadecenoic acid; Oleoyl-[acyl-carrier protein]; Malonyl-[acyl-carrier protein]; (3R)-3-Hydroxyacyl-[acyl-carrier protein]; Octadecanoic acid; Decanoic acid; Dodecanoic acid; Long-chain acyl-CoA; Acetyl-[acyl-carrier protein]; Octadecanoyl-[acyl-carrier protein]; cis-Dec-3-enoyl-[acp]; But-2-enoyl-[acyl-carrier protein]; (3R)-3-Hydroxybutanoyl-[acyl-carrier protein]; (3R)-3-Hydroxydecanoyl-[acyl-carrier protein]; (3R)-3-Hydroxyoctanoyl-[acyl-carrier protein]; (3R)-3-Hydroxypalmitoyl-[acyl-carrier protein]; (3R)-3-Hydroxytetradecanoyl-[acyl-carrier protein]; Dodecanoyl-[acyl-carrier protein]; Acetoacetyl-[acp]; Butyryl-[acp]; 3-Oxohexanoyl-[acp]; (3R)-3-Hydroxyhexanoyl-[acyl-carrier protein]; trans-Hex-2-enoyl-[acp]; Hexanoyl-[acp]; 3-Oxooctanoyl-[acp]; trans-Oct-2-enoyl-[acp]; Octanoyl-[acp]; 3-Oxodecanoyl-[acp]; trans-Dec-2-enoyl-[acp]; Decanoyl-[acp]; 3-Oxododecanoyl-[acp]; (3R)-3-Hydroxydodecanoyl-[acyl-carrier protein]; trans-Dodec-2-enoyl-[acp]; 3-Oxotetradecanoyl-[acp]; trans-Tetradec-2-enoyl-[acp]; Tetradecanoyl-[acp]; 3-Oxohexadecanoyl-[acp]; trans-Hexadec-2-enoyl-[acp]; Hexadecanoyl-[acp]; Octanoic acid; Tetradecanoic acid; (9Z)-Hexadecenoic acid; 3-Oxostearoyl-[acp]; (3R)-3-Hydroxyoctadecanoyl-[acyl-carrier protein]; (2E)-Octadecenoyl-[acp]; Hexadecenoyl-[acyl-carrier protein]; Long-chain acyl-[acyl-carrier protein]; n-7 Unsaturated acyl-[acyl-carrier protein]

Modules complete in this genome
  beta-Oxidation, acyl-CoA synthesis (M00086)
  Fatty acid biosynthesis, initiation (M00082)
  Fatty acid biosynthesis, elongation (M00083)

Related pathways
  Citrate cycle (TCA cycle); Fatty acid degradation; beta-Alanine metabolism; Glycerolipid metabolism; Glycerophospholipid metabolism; Pyruvate metabolism; Lipoic acid metabolism
